Glycolysis in Fusarium mundagurra

Class: Carbohydrate degradation. Proteins placed by automatic annotation (unreviewed entries).

Sub-pathway: D-glyceraldehyde 3-phosphate and glycerone phosphate from D-glucose
Step 1 of 4: hexokinase (EC 2.7.1.1). Genes: FMUND_4603 (A0A8H5YVC6), FMUND_1320 (A0A8H5Z4E5)
  a D-hexose + ATP = a D-hexose 6-phosphate + ADP + H(+) [RHEA:22740]
  D-fructose + ATP = D-fructose 6-phosphate + ADP + H(+) [RHEA:16125]
Step 2 of 4: glucose-6-phosphate isomerase (EC 5.3.1.9). Genes: pgi (FMUND_7766, A0A8H6DG82)
  alpha-D-glucose 6-phosphate = beta-D-fructose 6-phosphate [RHEA:11816]
Step 3 of 4: 6-phosphofructokinase (EC 2.7.1.11). Genes: FMUND_524 (A0A8H5Z7K7)
  beta-D-fructose 6-phosphate + ATP = beta-D-fructose 1,6-bisphosphate + ADP + H(+) [RHEA:16109]
Step 4 of 4: fructose-bisphosphate aldolase (EC 4.1.2.13). Genes: FMUND_6020 (A0A8H5YTR6), FMUND_12040 (A0A8H6D6W4), FMUND_224 (A0A8H6DQ95)
  beta-D-fructose 1,6-bisphosphate = D-glyceraldehyde 3-phosphate + dihydroxyacetone phosphate [RHEA:14729]

Sub-pathway: D-glyceraldehyde 3-phosphate from glycerone phosphate
Step 1 of 1: triose-phosphate isomerase (EC 5.3.1.1). Genes: FMUND_3032 (A0A8H6DML4)
  D-glyceraldehyde 3-phosphate = dihydroxyacetone phosphate [RHEA:18585]

Sub-pathway: pyruvate from D-glyceraldehyde 3-phosphate
Step 1 of 5: glyceraldehyde-3-phosphate dehydrogenase (phosphorylating) (EC 1.2.1.12); glyceraldehyde-3-phosphate dehydrogenase (NAD(P)(+)) (phosphorylating) (EC 1.2.1.59). Genes: FMUND_14128 (A0A8H5XXB8)
  D-glyceraldehyde 3-phosphate + phosphate + NAD(+) = (2R)-3-phospho-glyceroyl phosphate + NADH + H(+) [RHEA:10300]
Step 3 of 5: phosphoglycerate mutase (2,3-diphosphoglycerate-dependent) (EC 5.4.2.11); phosphoglycerate mutase (2,3-diphosphoglycerate-independent) (EC 5.4.2.12). Genes: FMUND_7498 (A0A8H5YKB6), FMUND_7470 (A0A8H5YN00)
  (2R)-2-phosphoglycerate = (2R)-3-phosphoglycerate [RHEA:15901]
Step 4 of 5: phosphopyruvate hydratase (EC 4.2.1.11). Genes: FMUND_8862 (A0A8H6DBN9)
  (2R)-2-phosphoglycerate = phosphoenolpyruvate + H2O [RHEA:10164]
Step 5 of 5: pyruvate kinase (EC 2.7.1.40). Genes: FMUND_4480 (A0A8H6DJF0)
  pyruvate + ATP = phosphoenolpyruvate + ADP + H(+) [RHEA:18157]

Not placed at a step:
Other members. Genes: FMUND_7476 (A0A8H5YKM3), FMUND_4761 (A0A8H5YVF6), FMUND_12435 (A0A8H6D501), FMUND_10527 (A0A8H6D9S5), FMUND_10305 (A0A8H6D9X7)
